L-isoleucine biosynthesis in Lentinus tigrinus ALCF2SS1-6

Class: Amino-acid biosynthesis. Proteins placed by automatic annotation (unreviewed entries).

Sub-pathway: 2-oxobutanoate from L-threonine
Step 1 of 1: threonine ammonia-lyase (EC 4.3.1.19). Genes: L227DRAFT_577803 (A0A5C2S818)
  L-threonine = 2-oxobutanoate + NH4(+) [RHEA:22108]

Sub-pathway: L-isoleucine from 2-oxobutanoate
Step 1 of 4: acetolactate synthase (EC 2.2.1.6). Genes: L227DRAFT_492928 (A0A5C2SS95)
  2 pyruvate + H(+) = (2S)-2-acetolactate + CO2 [RHEA:25249]
Step 2 of 4: ketol-acid reductoisomerase (NADP(+)) (EC 1.1.1.86); ketol-acid reductoisomerase [NAD(P)(+)] (EC 1.1.1.383). Genes: L227DRAFT_566954 (A0A5C2RV58)
  (2R)-2,3-dihydroxy-3-methylbutanoate + NADP(+) = (2S)-2-acetolactate + NADPH + H(+) [RHEA:22068]
  (2R,3R)-2,3-dihydroxy-3-methylpentanoate + NADP(+) = (S)-2-ethyl-2-hydroxy-3-oxobutanoate + NADPH + H(+) [RHEA:13493]
Step 3 of 4: dihydroxy-acid dehydratase (EC 4.2.1.9). Genes: L227DRAFT_558105 (A0A5C2RN33), L227DRAFT_33357 (A0A5C2SLK7)
  (2R)-2,3-dihydroxy-3-methylbutanoate = 3-methyl-2-oxobutanoate + H2O [RHEA:24809]
  (2R,3R)-2,3-dihydroxy-3-methylpentanoate = (S)-3-methyl-2-oxopentanoate + H2O [RHEA:27694]

Not placed at a step:
Other members. Genes: L227DRAFT_572249 (A0A5C2SIZ2), L227DRAFT_542788 (A0A5C2SJI8)
